One subsystem of AGORA2 Bacteroides eggerthii DSM 20697, a genome-scale metabolic model of Bacteroides eggerthii DSM 20697, version 2.01: 5 reactions and 18 genes.

1. b-galactosidase, EC 3.2.1.23
   H2O + Lactose -> D-Galactose + D-glucose  (cytosol)
   Genes: 483216.6.peg.1085 or 483216.6.peg.1899 or 483216.6.peg.2344 or 483216.6.peg.2680 or 483216.6.peg.3059 or 483216.6.peg.3067 or 483216.6.peg.570 or (483216.6.peg.579 and 483216.6.peg.580) or 483216.6.peg.584 or 483216.6.peg.659 or 483216.6.peg.951

2. Galactokinase, EC 2.7.1.6
   ATP + D-Galactose -> ADP + D-galactopyranose 1-phosphate + H+  (cytosol)
   Genes: 483216.6.peg.1172

3. UDPglucose-Hexose-1-Phosphate Uridylyltransferase, EC 2.7.7.12
   D-galactopyranose 1-phosphate + UDPglucose <-> D-Glucose 1-phosphate + UDP-D-galactose(2-)  (cytosol)

4. UTP-glucose-1-phosphate uridylyltransferase (irreversible), EC 2.7.7.64, 2.7.7.9
   D-Glucose 1-phosphate + H+ + UTP -> Diphosphate + UDPglucose  (cytosol)

5. UDPglucose 4-Epimerase, EC 5.1.3.2
   UDPglucose <-> UDP-D-galactose(2-)  (cytosol)
   Genes: 483216.6.peg.1197 or 483216.6.peg.1202 or 483216.6.peg.2162 or 483216.6.peg.2386 or 483216.6.peg.82

Subsystem: Galactose metabolism